A KEGG organism pathway
Organism: Vreelandella titanicae (Prokaryotes > Bacteria > other Gammaproteobacteria > Vreelandella)
Genes are placed on KEGG's reference pathway by orthology. The organism may not use every step.
Only part of this genome's gene assignments is listed here.

Reactions
- Succinate + Quinone => Fumarate + Hydroquinone. Quinone + Succinate <=> Hydroquinone + Fumarate (R02164, EC 1.3.5.1). Catalysed by succinate dehydrogenase flavoprotein subunit: HZS52_21980; succinate dehydrogenase iron-sulfur subunit: HZS52_21975; succinate dehydrogenase cytochrome b subunit: sdhC (HZS52_21990); succinate dehydrogenase membrane anchor subunit: sdhD (HZS52_21985).

Other genes on the map
- ccoN (HZS52_10460): cytochrome-c oxidase, cbb3-type subunit I [K00404; EC 7.1.1.9]
- ccoO (HZS52_10455): cytochrome c oxidase cbb3-type subunit II [K00405]
- ccoP (HZS52_10445): cytochrome c oxidase cbb3-type subunit III [K00406]
- HZS52_10450: CcoQ/FixQ family Cbb3-type cytochrome c oxidase assembly chaperone [K00407]
- petA (HZS52_19240): ubiquinol-cytochrome c reductase iron-sulfur subunit [K00411; EC 7.1.1.8]
- cydX (HZS52_09875): cytochrome bd-I oxidase subunit CydX [K00424; EC 7.1.1.7]
- HZS52_07220: cytochrome ubiquinol oxidase subunit I [K00425; EC 7.1.1.7]
- HZS52_09865: cytochrome ubiquinol oxidase subunit I [K00425; EC 7.1.1.7]
- HZS52_15995: cytochrome ubiquinol oxidase subunit I [K00425; EC 7.1.1.7]
- cydB (HZS52_07215): cytochrome d ubiquinol oxidase subunit II [K00426; EC 7.1.1.7]
- cydB (HZS52_09870): cytochrome d ubiquinol oxidase subunit II [K00426; EC 7.1.1.7]
- cydB (HZS52_16000): cytochrome d ubiquinol oxidase subunit II [K00426; EC 7.1.1.7]
- ppk1 (HZS52_10120): polyphosphate kinase 1 [K00937; EC 2.7.4.1]
- ppa (HZS52_17895): inorganic diphosphatase [K01507; EC 3.6.1.1]
- atpB (HZS52_04520): F-type H+-transporting ATPase subunit a [K02108]
- atpE (HZS52_04525): F-type H+-transporting ATPase subunit c [K02110]
- HZS52_04540: F0F1 ATP synthase subunit alpha [K02111; EC 7.1.2.2, 7.2.2.1]
- atpD (HZS52_04550): F0F1 ATP synthase subunit beta [K02112; EC 7.1.2.2, 7.2.2.1]
- atpG (HZS52_04545): F-type H+-transporting ATPase subunit gamma [K02115]
- HZS52_16125: protoheme IX farnesyltransferase [K02257; EC 2.5.1.141]
- cyoE (HZS52_22830): protoheme IX farnesyltransferase [K02257; EC 2.5.1.141]
- HZS52_16120: COX15/CtaA family protein [K02259; EC 1.17.99.9]
- ctaD (HZS52_16090): cytochrome c oxidase subunit I [K02274; EC 7.1.1.9]
- coxB (HZS52_14420): cytochrome c oxidase subunit II [K02275; EC 7.1.1.9]
- coxB (HZS52_16085): cytochrome c oxidase subunit II [K02275; EC 7.1.1.9]
- HZS52_16100: cytochrome c oxidase subunit 3 [K02276; EC 7.1.1.9]
- cyoA (HZS52_22850): ubiquinol oxidase subunit II [K02297; EC 7.1.1.3]
- cyoB (HZS52_22845): cytochrome o ubiquinol oxidase subunit I [K02298; EC 7.1.1.3]
- cyoC (HZS52_22840): cytochrome o ubiquinol oxidase subunit III [K02299]
- cyoD (HZS52_22835): cytochrome o ubiquinol oxidase subunit IV [K02300]
- HZS52_13615: NAD(P)/FAD-dependent oxidoreductase [K03885; EC 1.6.5.9]
- ctaD (HZS52_14425): cytochrome c oxidase subunit I [K15408; EC 7.1.1.9]

This pathway is Oxidative phosphorylation - Vreelandella titanicae.
KEGG pathway htt00190
Class: Metabolism > Energy metabolism

Modules complete in this genome
- Cytochrome c oxidase, cbb3-type (M00156)
- Cytochrome bd ubiquinol oxidase (M00153)
- Succinate dehydrogenase, prokaryotes (M00149)
- Cytochrome bc1 complex respiratory unit (M00151)
- Cytochrome c oxidase, prokaryotes (M00155)
- Cytochrome o ubiquinol oxidase (M00417)
- F-type ATPase, prokaryotes and chloroplasts (M00157)
